Pathway: Phenylalanine metabolism - Methylocystis hydrogenophila
KEGG pathway msc00360
Organism: Methylocystis hydrogenophila (Prokaryotes > Bacteria > Alphaproteobacteria > Methylocystis)
Genes are placed on KEGG's reference pathway by orthology. The organism may not use every step.
Class: Metabolism > Amino acid metabolism

Reactions
* 5-Carboxy-2-pentenoyl-CoA => (3S)-3-Hydroxyadipyl-CoA. 5-Carboxy-2-pentenoyl-CoA + H2O <=> (3S)-3-Hydroxyadipyl-CoA (R06942, EC 4.2.1.17). Catalysed by enoyl-CoA hydratase: BN69_3665.
* (3S)-3-Hydroxyadipyl-CoA => 3-Oxoadipyl-CoA. (3S)-3-Hydroxyadipyl-CoA + NAD+ <=> 3-Oxoadipyl-CoA + NADH + H+ (R06941, EC 1.1.1.157). Catalysed by 3-hydroxybutyryl-CoA dehydrogenase: BN69_2096.
* Phenylpyruvate <=> L-Phenylalanine. L-Phenylalanine + 2-Oxoglutarate <=> Phenylpyruvate + L-Glutamate (R00694, EC 2.6.1.1, 2.6.1.9). Catalysed by aspartate aminotransferase: BN69_3541; histidinol-phosphate aminotransferase: hisC (BN69_0657).
* Phenylpyruvate => 2-Hydroxyphenylacetate. Phenylpyruvate + Oxygen <=> 2-Hydroxyphenylacetate + CO2 (R01372, EC 1.13.11.27). Catalysed by 4-hydroxyphenylpyruvate dioxygenase: BN69_0994.
* D-Phenylalanine <=> Phenylpyruvate. D-Phenylalanine + 2-Oxoglutarate <=> Phenylpyruvate + D-Glutamate (R01582, EC 2.6.1.21). Catalysed by D-alanine transaminase: BN69_0458.
* 2-Phenylacetamide => Phenylacetic acid. 2-Phenylacetamide + H2O <=> Phenylacetic acid + Ammonia (R02540, EC 3.5.1.4). Catalysed by amidase: BN69_1549, BN69_3467.
* L-Phenylalanine => Phenethylamine. L-Phenylalanine <=> Phenethylamine + CO2 (R00699, EC 4.1.1.28). Catalysed by aromatic-L-amino-acid/L-tryptophan decarboxylase: BN69_2416.
* Phenethylamine <=> Phenylacetaldehyde. Phenethylamine + Oxygen + H2O <=> Phenylacetaldehyde + Ammonia + Hydrogen peroxide (R02613, EC 1.4.3.4). Catalysed by monoamine oxidase: BN69_2636.
* L-Phenylalanine => L-Tyrosine. Tetrahydrobiopterin + L-Phenylalanine + Oxygen <=> Dihydrobiopterin + L-Tyrosine + H2O (R01795, EC 1.14.16.1). Catalysed by phenylalanine-4-hydroxylase: BN69_0991.
